Butanoate metabolism in Brevibacillus fluminis

Class: Lipid metabolism. Proteins placed by automatic annotation (unreviewed entries).

Other members. Genes: EDM56_24405 (A0A3M8D2A5), EDM56_18145 (A0A3M8DFN0), EDM56_12775 (A0A3M8DIB9)
